Organism: Larkinella arboricola. Proteins placed by automatic annotation (unreviewed entries).

Member: 3-deoxy-8-phosphooctulonate synthase (EC 2.5.1.55). Genes: LX87_02433 (A0A327WW43)
  D-arabinose 5-phosphate + phosphoenolpyruvate + H2O = 3-deoxy-alpha-D-manno-2-octulosonate-8-phosphate + phosphate [RHEA:14053]

Pathway: lipopolysaccharide biosynthesis (bacterial outer membrane biogenesis) in Larkinella arboricola.
